A KEGG organism pathway
Organism: Streptomyces albidoflavus (Prokaryotes > Bacteria > Actinomycetota > Streptomyces)
Genes are placed on KEGG's reference pathway by orthology. The organism may not use every step.

[Reactions]
* alpha-Aminopropiononitrile => Alanine. alpha-Aminopropiononitrile + 2 H2O <=> Alanine + Ammonia (R03542, EC 3.5.5.1). Catalysed by nitrilase: XNR_1372.
* gamma-Amino-gamma-cyanobutanoate => Glutamate. gamma-Amino-gamma-cyanobutanoate + 2 H2O <=> Glutamate + Ammonia (R01887, EC 3.5.5.1). Catalysed by nitrilase: XNR_1372.
* L-Asparagine => L-Aspartate. L-Asparagine + H2O <=> L-Aspartate + Ammonia (R00485, EC 3.5.1.1). Catalysed by L-asparaginase: XNR_0904.
* 3-Cyano-L-alanine => gamma-Glutamyl-beta-cyanoalanine. 3-Cyano-L-alanine + L-Glutamate <=> gamma-Glutamyl-beta-cyanoalanine + H2O (R03970, EC 2.3.2.2). Catalysed by gamma-glutamyltranspeptidase / glutathione hydrolase: XNR_0482, XNR_0492.
* 3-Aminopropiononitrile => gamma-Glutamyl-beta-aminopropiononitrile. 3-Aminopropiononitrile + L-Glutamate <=> gamma-Glutamyl-beta-aminopropiononitrile + H2O (R03971, EC 2.3.2.2). Catalysed by gamma-glutamyltranspeptidase / glutathione hydrolase: XNR_0482, XNR_0492.
* Dhurrin => (S)-4-Hydroxymandelonitrile. Dhurrin + H2O <=> (S)-4-Hydroxymandelonitrile + beta-D-Glucose (R10035, EC 3.2.1.21). Catalysed by beta-glucosidase: XNR_4506; beta-glucosidase: XNR_1973, XNR_5608, XNR_4170, XNR_3888.
* Glycine <=> L-Serine. 5,10-Methylenetetrahydrofolate + Glycine + H2O <=> Tetrahydrofolate + L-Serine (R00945, EC 2.1.2.1). Catalysed by glycine hydroxymethyltransferase: XNR_1361.
* Prunasin => Mandelonitrile. Prunasin + H2O <=> Mandelonitrile + D-Glucose (R02558, EC 3.2.1.21). Catalysed by beta-glucosidase: XNR_4506; beta-glucosidase: XNR_1973, XNR_5608, XNR_4170, XNR_3888.
* Amygdalin => Prunasin. Prunasin + D-Glucose <=> Amygdalin + H2O (R02985, EC 3.2.1.21). Catalysed by beta-glucosidase: XNR_4506; beta-glucosidase: XNR_1973, XNR_5608, XNR_4170, XNR_3888.
* Lotaustralin => (2R)-2-Hydroxy-2-methylbutanenitrile. Lotaustralin + H2O <=> (2R)-2-Hydroxy-2-methylbutanenitrile + beta-D-Glucose (R10039, EC 3.2.1.21). Catalysed by beta-glucosidase: XNR_4506; beta-glucosidase: XNR_1973, XNR_5608, XNR_4170, XNR_3888.
* Linamarin => Acetone cyanohydrin. Linamarin + H2O <=> Acetone cyanohydrin + beta-D-Glucose (R10040, EC 3.2.1.21). Catalysed by beta-glucosidase: XNR_4506; beta-glucosidase: XNR_1973, XNR_5608, XNR_4170, XNR_3888.

Name of this pathway: Cyanoamino acid metabolism - Streptomyces albidoflavus
KEGG pathway salb00460
Class: Metabolism > Metabolism of other amino acids
